O-Antigen repeat unit biosynthesis - Spirosoma linguale
KEGG pathway sli00542
Organism: Spirosoma linguale (Prokaryotes > Bacteria > Bacteroidota > Spirosoma)
Genes are placed on KEGG's reference pathway by orthology. The organism may not use every step.
Class: Metabolism > Glycan biosynthesis and metabolism

[Genes]
Slin_2593: Glycosyl transferase, family 4, conserved region [K02851; EC 2.7.8.33, 2.7.8.35]
Slin_3144: Glycosyl transferase, family 4, conserved region [K02851; EC 2.7.8.33, 2.7.8.35]
Slin_4067: UDP-N-acetylmuramyl pentapeptide phosphotransferase/UDP-N-acetylglucosamine-1-phosphate transferase-like protein [K02851; EC 2.7.8.33, 2.7.8.35]
